Oxylipin biosynthesis in Eragrostis curvula

Class: Lipid metabolism. Proteins placed by automatic annotation (unreviewed entries).

Member: linoleate 13S-lipoxygenase (EC 1.13.11.12). Genes: EJB05_24687 (A0A5J9V9K3)
  (9Z,12Z)-octadecadienoate + O2 = (13S)-hydroperoxy-(9Z,11E)-octadecadienoate [RHEA:22780]
  (9Z,12Z,15Z)-octadecatrienoate + O2 = (13S)-hydroperoxy-(9Z,11E,15Z)-octadecatrienoate [RHEA:34495]
Member: linoleate 9S-lipoxygenase (EC 1.13.11.58). Genes: EJB05_18126 (A0A5J9VIL9), EJB05_18136 (A0A5J9VIM6), EJB05_18135 (A0A5J9VKT1), EJB05_18131 (A0A5J9VKV3), EJB05_18129 (A0A5J9VL03), EJB05_05012 (A0A5J9WBZ2), EJB05_05035 (A0A5J9WC34)
  (9Z,12Z)-octadecadienoate + O2 = (9S)-hydroperoxy-(10E,12Z)-octadecadienoate [RHEA:30291]
Member: linoleate 13S-lipoxygenase (EC 1.13.11.12). Genes: EJB05_48381 (A0A5J9T1J1), EJB05_41567 (A0A5J9TA02)
  (9Z,12Z,15Z)-octadecatrienoate + O2 = (13S)-hydroperoxy-(9Z,11E,15Z)-octadecatrienoate [RHEA:34495]
  (9Z,12Z)-octadecadienoate + O2 = (13S)-hydroperoxy-(9Z,11E)-octadecadienoate [RHEA:22780]
Other members. Genes: EJB05_49981 (A0A5J9SZC5), EJB05_41566 (A0A5J9T9V0), EJB05_41576 (A0A5J9T9W1), EJB05_41578 (A0A5J9TAC5), EJB05_41569 (A0A5J9TB29), EJB05_37760 (A0A5J9TSJ1), EJB05_34759 (A0A5J9U6A9), EJB05_05011 (A0A5J9W9Y8), EJB05_05008 (A0A5J9WB02), EJB05_05042 (A0A5J9WC22), EJB05_05023 (A0A5J9WE36), EJB05_05033 (A0A5J9WE44), EJB05_07828 (A0A5J9WLH3)
